# Ribosome - Cotesia typhae
KEGG pathway ctyp03010
Organism: Cotesia typhae (Eukaryotes > Animals > Insects > Hymenoptera)
The steps and any description are KEGG's general ones. This genome's genes are matched to them by orthology.
Only part of this genome's gene assignments is listed here.
Class: Genetic Information Processing > Translation

## Genes
* 141529260: small subunit ribosomal RNA [K01979]
* 141530280: small subunit ribosomal RNA [K01979]
* 141532143: large subunit ribosomal RNA [K01982]
* 141525129: 5.8S ribosomal RNA [K01986]
* 141526592: 5.8S ribosomal RNA [K01986]
* Mrpl1 (141524139): large subunit ribosomal protein L1 [K02863]
* Rpl10ab (141534853): large subunit ribosomal protein L10Ae [K02865]
* Rpl10 (141531718): large subunit ribosomal protein L10e [K02866]
* Mrpl11 (141530863): large subunit ribosomal protein L11 [K02867]
* Rpl11 (141535619): large subunit ribosomal protein L11e [K02868]
* Rpl12 (141538028): large subunit ribosomal protein L12e [K02870]
* Rpl13a (141524779): large subunit ribosomal protein L13Ae [K02872]
* 141526904: large subunit ribosomal protein L13e [K02873]
* Rpl13 (141532831): large subunit ribosomal protein L13e [K02873]
* Mrpl14 (141526269): large subunit ribosomal protein L14 [K02874]
* Rpl14 (141530225): large subunit ribosomal protein L14e [K02875]
* Mrpl15 (141532120): large subunit ribosomal protein L15 [K02876]
* Rpl15 (141536941): large subunit ribosomal protein L15e [K02877]
* 141533638: large subunit ribosomal protein L16 [K02878]
* Mrpl17 (141535279): large subunit ribosomal protein L17 [K02879]
* Mrpl18 (141537951): large subunit ribosomal protein L18 [K02881]
* Rpl18a (141526968): large subunit ribosomal protein L18Ae [K02882]
* Rpl18 (141524341): large subunit ribosomal protein L18e [K02883]
* Rpl19 (141534143): large subunit ribosomal protein L19e [K02885]
* Mrpl20 (141526377): large subunit ribosomal protein L20 [K02887]
* Mrpl21 (141528222): large subunit ribosomal protein L21 [K02888]
* Rpl21 (141533286): large subunit ribosomal protein L21e [K02889]
* Mrpl22 (141525576): large subunit ribosomal protein L22 [K02890]
* 141528150: large subunit ribosomal protein L22e [K02891]
* Mrpl23 (141533342): large subunit ribosomal protein L23 [K02892]
* 141531919: large ribosomal subunit protein uL23-like [K02893]
* Rpl23 (141532720): large subunit ribosomal protein L23e [K02894]
* Mrpl24 (141526999): large subunit ribosomal protein L24 [K02895]
* Rpl24 (141530362): large subunit ribosomal protein L24e [K02896]
* Rpl24-like (141534037): large subunit ribosomal protein L24e [K02896]
* Rpl26 (141537741): large subunit ribosomal protein L26e [K02898]
* Mrpl27 (141530682): large subunit ribosomal protein L27 [K02899]
* Rpl27 (141523947): large subunit ribosomal protein L27e [K02901]
* Mrpl28 (141533901): large subunit ribosomal protein L28 [K02902]
* Rpl28 (141526423): large subunit ribosomal protein L28e [K02903]
* Rpl29 (141528044): large subunit ribosomal protein L29e [K02905]
* Mrpl3 (141534373): large subunit ribosomal protein L3 [K02906]
* Mrpl30 (141535983): large subunit ribosomal protein L30 [K02907]
* Rpl30 (141535141): large subunit ribosomal protein L30e [K02908]
* 141538076: large subunit ribosomal protein L30e [K02908]
* Rpl31 (141528224): large subunit ribosomal protein L31e [K02910]
* Mrpl32 (141524402): large subunit ribosomal protein L32 [K02911]
* Rpl32 (141528545): large subunit ribosomal protein L32e [K02912]
* Mrpl33 (141525783): large subunit ribosomal protein L33 [K02913]
* Mrpl34 (141524863): large subunit ribosomal protein L34 [K02914]
* 141532846: large subunit ribosomal protein L34e [K02915]
* Mrpl35 (141537419): large subunit ribosomal protein L35 [K02916]
* Rpl35a (141530484): large subunit ribosomal protein L35Ae [K02917]
* Rpl36 (141532484): large subunit ribosomal protein L36e [K02920]
* Rpl37a (141536802): large subunit ribosomal protein L37Ae [K02921]
* Rpl37-1 (141534612): large subunit ribosomal protein L37e [K02922]
* Rpl38 (141524017): large subunit ribosomal protein L38e [K02923]
* Rpl39 (141525465): large subunit ribosomal protein L39e [K02924]
* Rpl3 (141524946): large subunit ribosomal protein L3e [K02925]
* Rpl40 (141533805): ubiquitin-large subunit ribosomal protein L40e [K02927]
* Rpl4 (141537624): large subunit ribosomal protein L4e [K02930]
* Rpl6 (141533247): large subunit ribosomal protein L6e [K02934]
* Mrpl12 (141524000): large subunit ribosomal protein L7/L12 [K02935]
* Rpl7a (141529142): large subunit ribosomal protein L7Ae [K02936]
* Rpl7 (141530465): large subunit ribosomal protein L7e [K02937]
* 141529643: large ribosomal subunit protein uL2-like [K02938]
* Mrpl9 (141530768): large subunit ribosomal protein L9 [K02939]
* Rpl9 (141528539): large subunit ribosomal protein L9e [K02940]
* Rplp0 (141534810): large subunit ribosomal protein LP0 [K02941]
* Rplp1 (141533948): large subunit ribosomal protein LP1 [K02942]
* Rplp2 (141528366): large subunit ribosomal protein LP2 [K02943]
* 141531311: small subunit ribosomal protein S10e [K02947]
* Mrps11 (141527276): small subunit ribosomal protein S11 [K02948]
* Rps11 (141527960): small subunit ribosomal protein S11e [K02949]
* Tko (141536176): small subunit ribosomal protein S12 [K02950]
* Rps12 (141534000): small subunit ribosomal protein S12e [K02951]
* Rps13 (141524599): small subunit ribosomal protein S13e [K02953]
* Mrps14 (141536444): small subunit ribosomal protein S14 [K02954]
* Rps14 (141531204): small subunit ribosomal protein S14e [K02955]
* Bonsai (141535414): small subunit ribosomal protein S15 [K02956]
* 141531728: small subunit ribosomal protein S15Ae [K02957]
* Rps15 (141524232): small subunit ribosomal protein S15e [K02958]
* Mrps16 (141524484): small subunit ribosomal protein S16 [K02959]
* 141529413: small subunit ribosomal protein S16e [K02960]
* Rps16 (141538015): small subunit ribosomal protein S16e [K02960]
* Mrps17 (141527024): small subunit ribosomal protein S17 [K02961]
* Rps17 (141532532): small subunit ribosomal protein S17e [K02962]
* Mrps18c (141524316): small subunit ribosomal protein S18 [K02963]
* Mrps18a (141530645): small subunit ribosomal protein S18 [K02963]
* Rps18 (141535645): small subunit ribosomal protein S18e [K02964]
* Mrps2 (141534578): small subunit ribosomal protein S2 [K02967]
* Rps20 (141534239): small subunit ribosomal protein S20e [K02969]
* Mrps21 (141523979): small subunit ribosomal protein S21 [K02970]
* Rps21 (141523963): small subunit ribosomal protein S21e [K02971]
* Rps23 (141536042): small subunit ribosomal protein S23e [K02973]
* Rps24 (141531595): small subunit ribosomal protein S24e [K02974]
* Rps26 (141526085): small subunit ribosomal protein S26e [K02976]
* Rps27a (141536695): (RefSeq) ribosomal protein S27A [K02977]
* Rps27 (141534298): small subunit ribosomal protein S27e [K02978]
* 141535242: small subunit ribosomal protein S27e [K02978]
* 141530100: small subunit ribosomal protein S28e [K02979]
* Rps29 (141538252): small subunit ribosomal protein S29e [K02980]
* 141528239: small ribosomal subunit protein uS5 [K02981]
* Rps30 (141530227): small subunit ribosomal protein S30e [K02983]
* Rps3a (141534811): small subunit ribosomal protein S3Ae [K02984]
* Mrps5 (141531224): small subunit ribosomal protein S5 [K02988]
* Rps5a (141535123): small subunit ribosomal protein S5e [K02989]
* Mrps6 (141526041): small subunit ribosomal protein S6 [K02990]
* Rps6 (141532463): small subunit ribosomal protein S6e [K02991]
* Mrps7 (141532011): small subunit ribosomal protein S7 [K02992]
* Rps7 (141529187): small subunit ribosomal protein S7e [K02993]
* Rps8 (141531267): small subunit ribosomal protein S8e [K02995]
* 141527084: small subunit ribosomal protein S9 [K02996]
* Rps9 (141527277): small subunit ribosomal protein S9e [K02997]
* Sta (141527771): small subunit ribosomal protein SAe [K02998]
* Rack1 (141527250): (RefSeq) receptor of activated protein kinase C 1 [K14753]
* 141524398: large ribosomal subunit protein mL62 [K15033; EC 3.1.1.29]
* 141532752: aurora kinase A-interacting protein (small subunit ribosomal protein S38) [K16830]
* Mrps22 (141534481): small subunit ribosomal protein S22 [K17401]
* Mrps23 (141524542): small subunit ribosomal protein S23 [K17402]
* Mrps24 (141538462): small subunit ribosomal protein S24 [K17403]
* Mrps25 (141530110): small subunit ribosomal protein S25 [K17404]
* Mrps26 (141525276): small subunit ribosomal protein S26 [K17405]
* 141525278: small subunit ribosomal protein S27 [K17406]
* Mrps28 (141527829): small subunit ribosomal protein S28 [K17407]
* Mrps29 (141524787): small subunit ribosomal protein S29 [K17408]
* Mrps30 (141537139): small subunit ribosomal protein S30 [K17409]
* Mrps31 (141530621): small subunit ribosomal protein S31 [K17410]
* Mrps33 (141526919): small subunit ribosomal protein S33 [K17411]
* Mrps34 (141527194): small subunit ribosomal protein S34 [K17412]
* Mrps35 (141528684): small subunit ribosomal protein S35 [K17413]
* 141531472: small subunit ribosomal protein S36 [K17414]
* Mrpl37 (141533821): large subunit ribosomal protein L37 [K17418]
* Mrpl38 (141528567): large subunit ribosomal protein L38 [K17419]
* Mrpl39 (141524227): large subunit ribosomal protein L39 [K17420]
* Mrpl41 (141535136): large subunit ribosomal protein L41 [K17422]
* Mrpl43 (141537304): large subunit ribosomal protein L43 [K17424]
* Mrpl44 (141533125): large subunit ribosomal protein L44 [K17425; EC 3.1.26.-]
* Mrpl46 (141525995): large subunit ribosomal protein L46 [K17427]
* Mrpl47 (141534267): large subunit ribosomal protein L47 [K17428]
* Mrpl49 (141528623): large subunit ribosomal protein L49 [K17430]
* Mrpl50 (141531780): large subunit ribosomal protein L50 [K17431]
* Mrpl51 (141525595): large subunit ribosomal protein L51 [K17432]
* Mrpl54 (141538047): large subunit ribosomal protein L54 [K17435]
* Mrpl55 (141534594): large subunit ribosomal protein L55 [K17436]
* 141524450: pentatricopeptide repeat domain-containing protein 3 (small subunit ribosomal protein S39) [K17659]
